Peptidoglycan biosynthesis in Henriciella barbarensis

Class: Cell wall biogenesis. Proteins placed by automatic annotation (unreviewed entries).

Member: D-alanine--D-alanine ligase (EC 6.3.2.4). Genes: ddl (D1224_13945, A0A399QRE3)
  2 D-alanine + ATP = D-alanyl-D-alanine + ADP + phosphate + H(+) [RHEA:11224]
Member: UDP-N-acetylmuramate dehydrogenase (EC 1.3.1.98). Genes: murB (D1224_13930, A0A399QV18)
  UDP-N-acetyl-alpha-D-muramate + NADP(+) = UDP-N-acetyl-3-O-(1-carboxyvinyl)-alpha-D-glucosamine + NADPH + H(+) [RHEA:12248]
Member: glutamate racemase (EC 5.1.1.3). Genes: murI (D1224_06605, A0A399R1D1)
  L-glutamate = D-glutamate [RHEA:12813]
Member: UDP-N-acetylmuramoyl-L-alanine--D-glutamate ligase (EC 6.3.2.9). Genes: murD (D1224_13910, A0A399QRI3)
  UDP-N-acetyl-alpha-D-muramoyl-L-alanine + D-glutamate + ATP = UDP-N-acetyl-alpha-D-muramoyl-L-alanyl-D-glutamate + ADP + phosphate + H(+) [RHEA:16429]
Member: UDP-N-acetylglucosamine 1-carboxyvinyltransferase (EC 2.5.1.7). Genes: murA (D1224_15020, A0A399QRY3)
  phosphoenolpyruvate + UDP-N-acetyl-alpha-D-glucosamine = UDP-N-acetyl-3-O-(1-carboxyvinyl)-alpha-D-glucosamine + phosphate [RHEA:18681]
Member: UDP-N-acetylmuramate--L-alanine ligase (EC 6.3.2.8). Genes: murC (D1224_13925, A0A399QR49)
  UDP-N-acetyl-alpha-D-muramate + L-alanine + ATP = UDP-N-acetyl-alpha-D-muramoyl-L-alanine + ADP + phosphate + H(+) [RHEA:23372]
Member: UDP-N-acetylmuramoyl-L-alanyl-D-glutamate--2,6-diaminopimelate ligase (EC 6.3.2.13). Genes: murE (D1224_13895, A0A399QRD6)
  UDP-N-acetyl-alpha-D-muramoyl-L-alanyl-D-glutamate + meso-2,6-diaminopimelate + ATP = UDP-N-acetyl-alpha-D-muramoyl-L-alanyl-gamma-D-glutamyl-meso-2,6-diaminopimelate + ADP + phosphate + H(+) [RHEA:23676]
Member: peptidoglycan glycosyltransferase (EC 2.4.99.28). Genes: D1224_16165 (A0A399QR25), mtgA (D1224_09965, A0A399R0S3), D1224_03965 (A0A399R1G5), pbpC (D1224_01855, A0A399R7M0)
  [GlcNAc-(1->4)-Mur2Ac(oyl-L-Ala-gamma-D-Glu-L-Lys-D-Ala-D-Ala)](n)-di-trans,octa-cis-undecaprenyl diphosphate + beta-D-GlcNAc-(1->4)-Mur2Ac(oyl-L-Ala-gamma-D-Glu-L-Lys-D-Ala-D-Ala)-di-trans,octa-cis-undecaprenyl diphosphate = [GlcNAc-(1->4)-Mur2Ac(oyl-L-Ala-gamma-D-Glu-L-Lys-D-Ala-D-Ala)](n+1)-di-trans,octa-cis-undecaprenyl diphosphate + di-trans,octa-cis-undecaprenyl diphosphate + H(+) [RHEA:23708]
Member: UDP-N-acetylmuramoyl-tripeptide--D-alanyl-D-alanine ligase (EC 6.3.2.10). Genes: murF (D1224_13900, A0A399QSE5)
  D-alanyl-D-alanine + UDP-N-acetyl-alpha-D-muramoyl-L-alanyl-gamma-D-glutamyl-meso-2,6-diaminopimelate + ATP = UDP-N-acetyl-alpha-D-muramoyl-L-alanyl-gamma-D-glutamyl-meso-2,6-diaminopimeloyl-D-alanyl-D-alanine + ADP + phosphate + H(+) [RHEA:28374]
Member: phospho-N-acetylmuramoyl-pentapeptide-transferase (EC 2.7.8.13). Genes: mraY (D1224_13905, A0A399QUX2)
  UDP-N-acetyl-alpha-D-muramoyl-L-alanyl-gamma-D-glutamyl-meso-2,6-diaminopimeloyl-D-alanyl-D-alanine + di-trans,octa-cis-undecaprenyl phosphate = di-trans,octa-cis-undecaprenyl diphospho-N-acetyl-alpha-D-muramoyl-L-alanyl-D-glutamyl-meso-2,6-diaminopimeloyl-D-alanyl-D-alanine + UMP [RHEA:28386]
Member: undecaprenyldiphospho-muramoylpentapeptide beta-N-acetylglucosaminyltransferase (EC 2.4.1.227). Genes: murG (D1224_13920, A0A399QT93)
  di-trans,octa-cis-undecaprenyl diphospho-N-acetyl-alpha-D-muramoyl-L-alanyl-D-glutamyl-meso-2,6-diaminopimeloyl-D-alanyl-D-alanine + UDP-N-acetyl-alpha-D-glucosamine = di-trans,octa-cis-undecaprenyl diphospho-[N-acetyl-alpha-D-glucosaminyl-(1->4)]-N-acetyl-alpha-D-muramoyl-L-alanyl-D-glutamyl-meso-2,6-diaminopimeloyl-D-alanyl-D-alanine + UDP + H(+) [RHEA:31227]
Other members. Genes: D1224_16220 (A0A399QP30), D1224_07560 (A0A399QYV8), murJ (D1224_08950, A0A399QZN2), D1224_02760 (A0A399R569)
